Translation factors in Candidatus Protochlamydia naegleriophila KNic

Genome GCF_001499655.1 (Chlamydiota); 12 of 21 orthologous groups present.

- SUI1, Translation initiation factor 1 (eIF-1/SUI1) (COG0023): PNK_RS05750 (WP_032125577.1, 91 aa)
- TufA, Translation elongation factor EF-Tu, a GTPase (COG0050): PNK_RS08525 (WP_032124106.1, 394 aa)
- Pth, Peptidyl-tRNA hydrolase (COG0193; EC 3.1.1.29): PNK_RS07820 (WP_079992869.1, 218 aa)
- PrfA, Protein chain release factor RF1 (COG0216): PNK_RS06945 (WP_032125730.1, 358 aa)
- Efp, Translation elongation factor P (EF-P)/translation initiation factor 5A (eIF-5A) (COG0231): PNK_RS06720 (WP_059061129.1, 184 aa), PNK_RS10320 (WP_032123814.1, 190 aa)
- Tsf, Translation elongation factor EF-Ts (COG0264): PNK_RS11190 (WP_032124542.1, 282 aa)
- InfC, Translation initiation factor IF-3 (COG0290): PNK_RS07375 (WP_032124292.1, 184 aa)
- InfA, Translation initiation factor IF-1 (COG0361): PNK_RS08535 (WP_032124105.1, 72 aa)
- FusA, Translation elongation factor EF-G, a GTPase (COG0480): PNK_RS01045 (WP_032124861.1, 695 aa)
- InfB, Translation initiation factor IF-2, a GTPase (COG0532): PNK_RS06770 (WP_231909229.1, 916 aa)
- PrfB, Protein chain release factor PrfB (COG1186): PNK_RS02600 (WP_197560224.1, 364 aa)
- PrfC, Peptide chain release factor RF-3 (COG4108): PNK_RS04960 (WP_032125470.1, 534 aa)
Not found in this genome: SUI2 (COG1093), GCD2 (COG1184), eRF1 (COG1503), GCD7 (COG1601), TIF6 (COG1976), EFB1 (COG2092), SelB (COG3276), TEF1 (COG5256), GCD11 (COG5257)
